A KEGG organism pathway
Organism: Yersinia similis (Prokaryotes > Bacteria > Enterobacteria > Yersinia)
Genes are placed on KEGG's reference pathway by orthology. The organism may not use every step.

## Genes
- rpoB (BF17_09510): DNA-directed RNA polymerase subunit beta [K03043; EC 2.7.7.6]
- BF17_09515: DNA-directed RNA polymerase subunit beta' [K03046; EC 2.7.7.6]
- BF17_06115: DNA-directed RNA polymerase subunit alpha [K03040; EC 2.7.7.6]
- rpoZ (BF17_08045): DNA-directed RNA polymerase subunit omega [K03060; EC 2.7.7.6]

Name of this pathway: RNA polymerase - Yersinia similis
KEGG pathway ysi03020
Class: Genetic Information Processing > Transcription
